RNA biosynthesis > transcriptional regulation > Homeobox  transcription factor superfamily > transcription factor (KNOX)
Acer truncatum, MapMan bin assignment (PLAZA 5.0)

Identifier: 15.5.3.4
Parent bin: RNA biosynthesis > transcriptional regulation > Homeobox  transcription factor superfamily

Genes assigned to this bin (9):
Atru.chr10.2279, Atru.chr11.2075, Atru.chr13.899, Atru.chr2.198, Atru.chr6.3240, Atru.chr7.2500, Atru.chr7.260, Atru.chr9.1508, Atru.chr9.2512
